MapMan bin: DNA damage response > base excision repair (BER) > apurinic/apyrimidinic (AP) endonuclease activities > AP-endonuclease (APE1)
Species: Solanum lycopersicum
Database: MapMan bin assignment (PLAZA 5.0)
Identifier: 14.5.10.1
Parent bin: DNA damage response > base excision repair (BER) > apurinic/apyrimidinic (AP) endonuclease activities

Genes assigned to this bin (1):
- Solyc03g111600.4
